A KEGG organism pathway
Organism: Paraburkholderia kururiensis (Prokaryotes > Bacteria > Betaproteobacteria > Paraburkholderia)
Genes are placed on KEGG's reference pathway by orthology. The organism may not use every step.
Only part of this genome's gene assignments is listed here.

[Reaction sequence 1 (genes listed for only part of it)]
1) Oxaloacetate + Propanoyl-CoA <=> 2-Methylcitrate. 2-Methylcitrate + CoA <=> Propanoyl-CoA + Oxaloacetate + H2O (R00931, EC 2.3.3.5). Catalysed by 2-methylcitrate synthase: prpC (U0042_04410), prpC (U0042_27350).
2) 2-Methylcitrate => 2-Methyl-trans-aconitate. 2-Methylcitrate <=> 2-Methyl-trans-aconitate + H2O (R11263, EC 4.2.1.117). Catalysed by 2-methylcitrate dehydratase (2-methyl-trans-aconitate forming): acnD (U0042_27355).
3) 2-Methyl-trans-aconitate <=> (Z)-But-2-ene-1,2,3-tricarboxylate (R11264, EC 5.3.3.-). Catalysed by 2-methylaconitate isomerase: prpF (U0042_27360).
4) (Z)-But-2-ene-1,2,3-tricarboxylate <=> (2S,3R)-3-Hydroxybutane-1,2,3-tricarboxylate. (2S,3R)-3-Hydroxybutane-1,2,3-tricarboxylate <=> (Z)-But-2-ene-1,2,3-tricarboxylate + H2O (R04425, EC 4.2.1.99). Catalysed by aconitate hydratase 2 / 2-methylisocitrate dehydratase: acnB (U0042_05135); aconitate hydratase A / 2-methylisocitrate dehydratase: acnA (U0042_04395).
5) (2S,3R)-3-Hydroxybutane-1,2,3-tricarboxylate <=> Succinate. (2S,3R)-3-Hydroxybutane-1,2,3-tricarboxylate <=> Pyruvate + Succinate (R00409, EC 4.1.3.30). Catalysed by isocitrate/methylisocitrate lyase: aceA (U0042_09045); methylisocitrate lyase: prpB (U0042_04415), prpB (U0042_27345).
6) Succinate => Fumarate. Quinone + Succinate <=> Hydroquinone + Fumarate (R02164, EC 1.3.5.1). Catalysed by succinate dehydrogenase flavoprotein subunit: sdhA (U0042_04445); succinate dehydrogenase iron-sulfur subunit: U0042_13080; succinate dehydrogenase cytochrome b subunit: sdhC (U0042_04435); succinate dehydrogenase membrane anchor subunit: sdhD (U0042_04440).
7) Fumarate => (S)-Malate. (S)-Malate <=> Fumarate + H2O (R01082, EC 4.2.1.2). Catalysed by fumarate hydratase, class I: U0042_13450; fumarate hydratase, class II: fumC (U0042_14175).
8) (S)-Malate => Oxaloacetate. Reaction R00342 or R00361.

[Further reactions]
  Enzyme N6-(dihydrolipoyl)lysine => Enzyme N6-(lipoyl)lysine. Enzyme N6-(dihydrolipoyl)lysine + NAD+ <=> Enzyme N6-(lipoyl)lysine + NADH + H+ (R07618, EC 1.8.1.4). Catalysed by dihydrolipoyl dehydrogenase: lpdA (U0042_12180), lpdA (U0042_26095).
  Acetyl-CoA => Malonyl-CoA. ATP + Acetyl-CoA + HCO3- <=> ADP + Orthophosphate + Malonyl-CoA (R00742, EC 6.4.1.2). Catalysed by acetyl-CoA carboxylase carboxyl transferase subunit beta: accD (U0042_04520).
  Succinate <=> Succinyl-CoA. ATP + Succinate + CoA <=> ADP + Orthophosphate + Succinyl-CoA (R00405, EC 6.2.1.5). Catalysed by succinyl-CoA synthetase alpha subunit: sucD (U0042_06350), sucD (U0042_21635); succinyl-CoA synthetase beta subunit: sucC (U0042_06355), sucC (U0042_21630).

The pathway described above: Propanoate metabolism - Paraburkholderia kururiensis
KEGG pathway phun00640
Class: Metabolism > Carbohydrate metabolism

[Modules complete in this genome]
  Methylcitrate cycle (M00982)
